AGORA2 Clostridium tyrobutyricum UC7086: Citric acid cycle
Organism: Clostridium tyrobutyricum UC7086
17 reactions and 14 genes.

1. aconitase (half-reaction A, Citrate hydro-lyase), EC 4.2.1.3
   Citrate <=> cis-Aconitate + Water  (cytosol)
   Genes: (B380_RS0105455 or WP_017751469.1) and unknown gene
   MetaNetX MNXR443

2. aconitase (half-reaction B, Isocitrate hydro-lyase), EC 4.2.1.3
   cis-Aconitate + Water <=> Isocitrate  (cytosol)
   Genes: unknown gene and (B380_RS0105455 or WP_017751469.1)
   MetaNetX MNXR30609

3. isocitrate dehydrogenase NAD, EC 1.1.1.41
   Isocitrate + Nicotinamide adenine dinucleotide <=> 2-Oxoglutarate + Carbon dioxide + Nicotinamide adenine dinucleotide - reduced  (cytosol)
   Genes: 1212547.3.1070_8.peg
   MetaNetX MNXR31728

4. 2-oxoglutarate dehydrogenase, EC 1.2.4.2
   2-Oxoglutarate + proton + Thiamine diphosphate => 3-Carboxy-1-hydroxypropyl-ThPP + Carbon dioxide  (cytosol)
   Genes: 1212547.3.685_13.peg or 1212547.3.686_13.peg
   MetaNetX MNXR70375

5. 3-Carboxy-1-hydroxypropyl-ThPP:lipoamide, EC 1.2.4.2
   3-Carboxy-1-hydroxypropyl-ThPP + lipoamide <=> S-Succinyldihydrolipoamide + Thiamine diphosphate  (cytosol)
   Genes: 1212547.3.685_13.peg or 1212547.3.686_13.peg
   MetaNetX MNXR79613

6. succinate dehyrdogenase, EC 1.3.99.1
   Flavin adenine dinucleotide reduced + Ubiquinone-8 <=> Flavin adenine dinucleotide oxidized + Ubiquinol-8  (cytosol)
   MetaNetX MNXR84240

7. succinyl-CoA:enzyme N6-(dihydrolipoyl)lysine S-succinyltransferase, irreversible
   dihydrolipoamide + Succinyl-CoA => S-Succinyldihydrolipoamide + Coenzyme A  (cytosol)
   Genes: 1212547.3.685_13.peg or 1212547.3.686_13.peg

8. fumarate reductase, EC 1.3.99.1
   Fumarate + Menaquinol 8 => Menaquinone 8 + Succinate  (cytosol)
   MetaNetX MNXR26704

9. succinate dehydrogenase, EC 1.3.5.2
   Flavin adenine dinucleotide oxidized + Succinate <=> Flavin adenine dinucleotide reduced + Fumarate  (cytosol)
   Genes: B380_RS0105220
   MetaNetX MNXR82874

10. fumarate reductase, EC 1.3.99.1
   2-Demethylmenaquinol 8 + Fumarate => 2-Demethylmenaquinone 8 + Succinate  (cytosol)
   Genes: unknown genes and B380_RS0105220 and unknown genes
   MetaNetX MNXR69006

11. succinate dehydrogenase (irreversible), EC 1.3.5.2
   Ubiquinone-8 + Succinate => Fumarate + Ubiquinol-8  (cytosol)
   MetaNetX MNXR69008

12. fumarate reductase, EC 1.3.99.1
   Fumarate + Ubiquinol-8 => Ubiquinone-8 + Succinate  (cytosol)

13. Fumarase, EC 4.2.1.2
   Fumarate + Water <=> L-malate  (cytosol)
   Genes: 1212547.3.1213_36.peg
   Rhea 12463; KEGG R01082; MetaNetX MNXR99705

14. Malate Dehydrogenase, EC 1.1.1.299, 1.1.1.37
   L-malate + Nicotinamide adenine dinucleotide <=> proton + Nicotinamide adenine dinucleotide - reduced + Oxaloacetate  (cytosol)
   Genes: 1212547.3.1989_38.peg
   Rhea 21435; KEGG R00342; MetaNetX MNXR101439

15. ITP oxaloacetate carboxy lyase adding ITP phosphoenolpyruvate forming, irreversible
   ITP(3-) + Oxaloacetate => Carbon dioxide + IDP(3-) + Phosphoenolpyruvate  (cytosol)
   Genes: B380_RS0102430 or coaBC or B380_RS0101345

16. phosphoenolpyruvate carboxykinase, EC 4.1.1.49
   ATP + Oxaloacetate => ADP + Carbon dioxide + Phosphoenolpyruvate  (cytosol)
   Genes: 1212547.3.750_20.peg

17. malic enzyme (NAD), EC 1.1.1.38
   L-malate + Nicotinamide adenine dinucleotide => Carbon dioxide + Nicotinamide adenine dinucleotide - reduced + Pyruvate  (cytosol)
   Genes: B380_RS0106670 or CTK_RS00465
   MetaNetX MNXR3470